Zpz_sc01013.1.g00090.1.am.mk targets (part 14 of 15)
Zoysia pacifica, PlantRegMap

Genes with the motif in their promoter, continued:
Zpz_sc03312.1.g00020.1.am.mk, Zpz_sc03314.1.g00070.1.sm.mkhc, Zpz_sc03315.1.g00020.1.sm.mkhc, Zpz_sc03315.1.g00070.1.am.mk, Zpz_sc03319.1.g00040.1.am.mk, Zpz_sc03319.1.g00080.1.am.mk, Zpz_sc03319.1.g00100.1.am.mk, Zpz_sc03320.1.g00020.1.am.mk, Zpz_sc03320.1.g00040.1.am.mk, Zpz_sc03328.1.g00020.1.am.mk, Zpz_sc03328.1.g00060.1.am.mk, Zpz_sc03328.1.g00070.1.am.mk, Zpz_sc03329.1.g00010.1.am.mk, Zpz_sc03329.1.g00020.1.am.mk, Zpz_sc03330.1.g00040.1.sm.mkhc, Zpz_sc03330.1.g00060.1.sm.mkhc, Zpz_sc03332.1.g00010.1.am.mk, Zpz_sc03332.1.g00020.1.sm.mk, Zpz_sc03332.1.g00050.1.am.mkhc, Zpz_sc03334.1.g00010.1.sm.mkhc, Zpz_sc03334.1.g00040.1.am.mk, Zpz_sc03337.1.g00030.1.sm.mkhc, Zpz_sc03337.1.g00060.1.sm.mkhc, Zpz_sc03337.1.g00070.1.sm.mk, Zpz_sc03340.1.g00040.1.am.mk,
Zpz_sc03341.1.g00040.1.am.mk, Zpz_sc03349.1.g00030.1.am.mkhc, Zpz_sc03352.1.g00020.1.sm.mkhc, Zpz_sc03353.1.g00040.1.sm.mkhc, Zpz_sc03353.1.g00060.1.am.mk, Zpz_sc03353.1.g00070.1.am.mk, Zpz_sc03354.1.g00050.1.am.mk, Zpz_sc03355.1.g00010.1.am.mk, Zpz_sc03355.1.g00030.1.sm.mkhc, Zpz_sc03357.1.g00010.1.am.mk, Zpz_sc03357.1.g00030.1.am.mk, Zpz_sc03357.1.g00050.1.am.mk, Zpz_sc03358.1.g00060.1.sm.mk, Zpz_sc03360.1.g00030.1.sm.mkhc, Zpz_sc03363.1.g00030.1.am.mk, Zpz_sc03364.1.g00010.1.sm.mkhc, Zpz_sc03365.1.g00010.1.sm.mk, Zpz_sc03365.1.g00060.1.am.mk, Zpz_sc03365.1.g00070.1.am.mk, Zpz_sc03371.1.g00040.1.sm.mkhc, Zpz_sc03371.1.g00050.1.sm.mkhc, Zpz_sc03371.1.g00060.1.sm.mk, Zpz_sc03372.1.g00040.1.sm.mk, Zpz_sc03377.1.g00010.1.sm.mkhc, Zpz_sc03377.1.g00020.1.sm.mk,
Zpz_sc03377.1.g00030.1.am.mk, Zpz_sc03377.1.g00050.1.sm.mk, Zpz_sc03377.1.g00070.1.am.mk, Zpz_sc03379.1.g00010.1.am.mk, Zpz_sc03380.1.g00020.1.am.mkhc, Zpz_sc03380.1.g00040.1.am.mk, Zpz_sc03380.1.g00070.1.sm.mk, Zpz_sc03382.1.g00010.1.am.mk, Zpz_sc03383.1.g00010.1.am.mk, Zpz_sc03383.1.g00020.1.sm.mk, Zpz_sc03383.1.g00030.1.sm.mkhc, Zpz_sc03383.1.g00040.1.am.mkhc, Zpz_sc03383.1.g00050.1.sm.mk, Zpz_sc03384.1.g00010.1.am.mk, Zpz_sc03384.1.g00030.1.sm.mkhc, Zpz_sc03388.1.g00050.1.sm.mkhc, Zpz_sc03391.1.g00020.1.sm.mk, Zpz_sc03391.1.g00040.1.sm.mk, Zpz_sc03391.1.g00060.1.sm.mkhc, Zpz_sc03391.1.g00070.1.sm.mk, Zpz_sc03391.1.g00080.1.am.mk, Zpz_sc03392.1.g00020.1.am.mkhc, Zpz_sc03393.1.g00020.1.am.mk, Zpz_sc03394.1.g00030.1.am.mk, Zpz_sc03394.1.g00050.1.sm.mk,
Zpz_sc03396.1.g00030.1.am.mk, Zpz_sc03399.1.g00010.1.sm.mkhc, Zpz_sc03399.1.g00020.1.sm.mk, Zpz_sc03399.1.g00030.1.sm.mk, Zpz_sc03399.1.g00050.1.sm.mkhc, Zpz_sc03402.1.g00060.1.sm.mkhc, Zpz_sc03402.1.g00080.1.am.mk, Zpz_sc03403.1.g00050.1.am.mk, Zpz_sc03404.1.g00020.1.am.mk, Zpz_sc03404.1.g00070.1.am.mk, Zpz_sc03405.1.g00040.1.am.mk, Zpz_sc03407.1.g00060.1.sm.mk, Zpz_sc03408.1.g00010.1.sm.mk, Zpz_sc03408.1.g00050.1.am.mk, Zpz_sc03408.1.g00060.1.sm.mk, Zpz_sc03410.1.g00050.1.sm.mkhc, Zpz_sc03411.1.g00030.1.am.mk, Zpz_sc03412.1.g00010.1.am.mk, Zpz_sc03413.1.g00020.1.sm.mk, Zpz_sc03413.1.g00050.1.am.mk, Zpz_sc03415.1.g00020.1.sm.mkhc, Zpz_sc03415.1.g00030.1.sm.mk, Zpz_sc03415.1.g00040.1.am.mk, Zpz_sc03416.1.g00080.1.sm.mkhc, Zpz_sc03417.1.g00010.1.am.mkhc,
Zpz_sc03423.1.g00010.1.am.mk, Zpz_sc03424.1.g00010.1.sm.mkhc, Zpz_sc03424.1.g00040.1.sm.mkhc, Zpz_sc03425.1.g00030.1.sm.mkhc, Zpz_sc03429.1.g00010.1.am.mk, Zpz_sc03431.1.g00010.1.sm.mkhc, Zpz_sc03436.1.g00080.1.sm.mk, Zpz_sc03437.1.g00010.1.sm.mkhc, Zpz_sc03437.1.g00050.1.am.mk, Zpz_sc03438.1.g00060.1.am.mk, Zpz_sc03438.1.g00070.1.am.mk, Zpz_sc03440.1.g00050.1.am.mk, Zpz_sc03441.1.g00050.1.am.mk, Zpz_sc03441.1.g00060.1.sm.mk, Zpz_sc03442.1.g00020.1.am.mk, Zpz_sc03443.1.g00040.1.am.mk, Zpz_sc03443.1.g00050.1.sm.mk, Zpz_sc03444.1.g00030.1.sm.mkhc, Zpz_sc03448.1.g00010.1.am.mk, Zpz_sc03448.1.g00020.1.sm.mkhc, Zpz_sc03448.1.g00070.1.sm.mkhc, Zpz_sc03448.1.g00080.1.sm.mk, Zpz_sc03448.1.g00090.1.sm.mk, Zpz_sc03449.1.g00020.1.am.mkhc, Zpz_sc03449.1.g00060.1.am.mk,
Zpz_sc03451.1.g00040.1.am.mk, Zpz_sc03451.1.g00050.1.am.mk, Zpz_sc03452.1.g00020.1.sm.mk, Zpz_sc03452.1.g00040.1.sm.mk, Zpz_sc03453.1.g00020.1.sm.mkhc, Zpz_sc03455.1.g00060.1.am.mk, Zpz_sc03455.1.g00080.1.am.mk, Zpz_sc03456.1.g00010.1.am.mk, Zpz_sc03460.1.g00040.1.am.mk, Zpz_sc03462.1.g00040.1.am.mk, Zpz_sc03463.1.g00040.1.am.mk, Zpz_sc03466.1.g00020.1.sm.mkhc, Zpz_sc03467.1.g00020.1.sm.mkhc, Zpz_sc03467.1.g00060.1.am.mk, Zpz_sc03468.1.g00040.1.am.mk, Zpz_sc03471.1.g00080.1.am.mk, Zpz_sc03475.1.g00020.1.sm.mkhc, Zpz_sc03475.1.g00060.1.am.mkhc, Zpz_sc03475.1.g00080.1.sm.mkhc, Zpz_sc03477.1.g00030.1.am.mkhc, Zpz_sc03477.1.g00050.1.es.mkhc, Zpz_sc03477.1.g00060.1.sm.mk, Zpz_sc03478.1.g00020.1.am.mk, Zpz_sc03478.1.g00060.1.am.mk, Zpz_sc03480.1.g00010.1.am.mk,
Zpz_sc03480.1.g00020.1.sm.mk, Zpz_sc03483.1.g00010.1.am.mk, Zpz_sc03483.1.g00030.1.am.mk, Zpz_sc03484.1.g00030.1.sm.mk, Zpz_sc03484.1.g00040.1.sm.mk, Zpz_sc03488.1.g00020.1.sm.mk, Zpz_sc03491.1.g00040.1.am.mk, Zpz_sc03491.1.g00060.1.sm.mk, Zpz_sc03491.1.g00070.1.sm.mkhc, Zpz_sc03492.1.g00020.1.sm.mkhc, Zpz_sc03495.1.g00010.1.am.mk, Zpz_sc03495.1.g00040.1.sm.mkhc, Zpz_sc03496.1.g00060.1.sm.mkhc, Zpz_sc03497.1.g00020.1.am.mk, Zpz_sc03498.1.g00020.1.am.mk, Zpz_sc03500.1.g00030.1.sm.mkhc, Zpz_sc03501.1.g00010.1.am.mk, Zpz_sc03501.1.g00030.1.am.mk, Zpz_sc03501.1.g00060.1.am.mk, Zpz_sc03501.1.g00070.1.am.mk, Zpz_sc03503.1.g00020.1.am.mk, Zpz_sc03505.1.g00040.1.sm.mk, Zpz_sc03505.1.g00100.1.am.mk, Zpz_sc03507.1.g00020.1.am.mk, Zpz_sc03507.1.g00070.1.sm.mk,
Zpz_sc03510.1.g00040.1.am.mk, Zpz_sc03512.1.g00020.1.sm.mk, Zpz_sc03513.1.g00020.1.es.mkhc, Zpz_sc03515.1.g00030.1.sm.mkhc, Zpz_sc03517.1.g00010.1.sm.mkhc, Zpz_sc03517.1.g00030.1.am.mkhc, Zpz_sc03518.1.g00010.1.am.mk, Zpz_sc03519.1.g00020.1.am.mk, Zpz_sc03520.1.g00030.1.am.mk, Zpz_sc03520.1.g00060.1.am.mk, Zpz_sc03521.1.g00010.1.sm.mkhc, Zpz_sc03523.1.g00060.1.sm.mk, Zpz_sc03523.1.g00090.1.sm.mk, Zpz_sc03525.1.g00010.1.sm.mkhc, Zpz_sc03525.1.g00020.1.am.mk, Zpz_sc03525.1.g00030.1.sm.mkhc, Zpz_sc03525.1.g00040.1.am.mk, Zpz_sc03525.1.g00060.1.sm.mkhc, Zpz_sc03526.1.g00020.1.sm.mkhc, Zpz_sc03526.1.g00050.1.sm.mkhc, Zpz_sc03526.1.g00070.1.am.mk, Zpz_sc03528.1.g00050.1.am.mk, Zpz_sc03530.1.g00040.1.sm.mk, Zpz_sc03530.1.g00080.1.sm.mkhc, Zpz_sc03534.1.g00050.1.sm.mkhc,
Zpz_sc03534.1.g00090.1.sm.mkhc, Zpz_sc03536.1.g00030.1.sm.mk, Zpz_sc03538.1.g00010.1.sm.mkhc, Zpz_sc03538.1.g00030.1.sm.mk, Zpz_sc03538.1.g00040.1.sm.mk, Zpz_sc03539.1.g00050.1.am.mkhc, Zpz_sc03539.1.g00060.1.am.mkhc, Zpz_sc03539.1.g00070.1.sm.mkhc, Zpz_sc03540.1.g00010.1.am.mk, Zpz_sc03540.1.g00040.1.am.mk, Zpz_sc03540.1.g00050.1.am.mk, Zpz_sc03544.1.g00030.1.am.mk, Zpz_sc03545.1.g00020.1.sm.mkhc, Zpz_sc03545.1.g00030.1.sm.mkhc, Zpz_sc03545.1.g00060.1.sm.mkhc, Zpz_sc03546.1.g00010.1.sm.mkhc, Zpz_sc03546.1.g00030.1.sm.mk, Zpz_sc03546.1.g00060.1.am.mk, Zpz_sc03548.1.g00020.1.sm.mkhc, Zpz_sc03551.1.g00010.1.am.mk, Zpz_sc03554.1.g00040.1.sm.mk, Zpz_sc03555.1.g00080.1.sm.mk, Zpz_sc03557.1.g00060.1.sm.mkhc, Zpz_sc03561.1.g00070.1.sm.mkhc, Zpz_sc03561.1.g00080.1.sm.mk,
Zpz_sc03561.1.g00100.1.sm.mkhc, Zpz_sc03562.1.g00010.1.am.mk, Zpz_sc03562.1.g00030.1.am.mk, Zpz_sc03563.1.g00060.1.am.mk, Zpz_sc03564.1.g00020.1.am.mk, Zpz_sc03564.1.g00030.1.sm.mkhc, Zpz_sc03565.1.g00020.1.am.mk, Zpz_sc03565.1.g00030.1.sm.mk, Zpz_sc03565.1.g00040.1.sm.mkhc, Zpz_sc03565.1.g00060.1.am.mk, Zpz_sc03569.1.g00010.1.am.mk, Zpz_sc03569.1.g00030.1.am.mk, Zpz_sc03570.1.g00010.1.sm.mkhc, Zpz_sc03571.1.g00010.1.sm.mk, Zpz_sc03573.1.g00050.1.sm.mk, Zpz_sc03573.1.g00070.1.sm.mkhc, Zpz_sc03574.1.g00010.1.am.mk, Zpz_sc03576.1.g00020.1.sm.mkhc, Zpz_sc03578.1.g00040.1.am.mk, Zpz_sc03578.1.g00050.1.am.mk, Zpz_sc03579.1.g00010.1.am.mk, Zpz_sc03580.1.g00040.1.sm.mk, Zpz_sc03582.1.g00090.1.am.mk, Zpz_sc03582.1.g00100.1.am.mk, Zpz_sc03583.1.g00010.1.am.mk,
Zpz_sc03583.1.g00050.1.am.mk, Zpz_sc03583.1.g00060.1.am.mk, Zpz_sc03585.1.g00020.1.sm.mkhc, Zpz_sc03585.1.g00080.1.es.mkhc, Zpz_sc03587.1.g00010.1.sm.mk, Zpz_sc03587.1.g00030.1.sm.mkhc, Zpz_sc03589.1.g00010.1.sm.mk, Zpz_sc03589.1.g00020.1.am.mk, Zpz_sc03590.1.g00050.1.sm.mkhc, Zpz_sc03590.1.g00070.1.sm.mkhc, Zpz_sc03591.1.g00040.1.am.mk, Zpz_sc03591.1.g00050.1.am.mk, Zpz_sc03592.1.g00040.1.am.mk, Zpz_sc03592.1.g00050.1.am.mk, Zpz_sc03593.1.g00030.1.sm.mkhc, Zpz_sc03593.1.g00040.1.am.mk, Zpz_sc03593.1.g00050.1.sm.mk, Zpz_sc03594.1.g00010.1.am.mk, Zpz_sc03594.1.g00030.1.am.mk, Zpz_sc03594.1.g00080.1.am.mk, Zpz_sc03597.1.g00010.1.am.mk, Zpz_sc03597.1.g00090.1.am.mk, Zpz_sc03599.1.g00020.1.sm.mkhc, Zpz_sc03600.1.g00010.1.am.mk, Zpz_sc03601.1.g00040.1.es.mkhc,
Zpz_sc03601.1.g00050.1.am.mk, Zpz_sc03601.1.g00060.1.sm.mk, Zpz_sc03602.1.g00010.1.sm.mkhc, Zpz_sc03605.1.g00050.1.am.mk, Zpz_sc03610.1.g00040.1.sm.mk, Zpz_sc03612.1.g00010.1.sm.mkhc, Zpz_sc03612.1.g00060.1.sm.mkhc, Zpz_sc03613.1.g00020.1.sm.mk, Zpz_sc03615.1.g00050.1.sm.mkhc, Zpz_sc03618.1.g00010.1.am.mk, Zpz_sc03618.1.g00020.1.am.mk, Zpz_sc03621.1.g00040.1.sm.mkhc, Zpz_sc03621.1.g00050.1.sm.mk, Zpz_sc03623.1.g00020.1.am.mk, Zpz_sc03623.1.g00050.1.am.mk, Zpz_sc03625.1.g00010.1.am.mk, Zpz_sc03625.1.g00020.1.am.mk, Zpz_sc03625.1.g00040.1.am.mkhc, Zpz_sc03627.1.g00010.1.am.mk, Zpz_sc03627.1.g00020.1.sm.mkhc, Zpz_sc03627.1.g00030.1.am.mkhc, Zpz_sc03628.1.g00020.1.sm.mkhc, Zpz_sc03628.1.g00030.1.am.mkhc, Zpz_sc03628.1.g00040.1.am.mk, Zpz_sc03631.1.g00010.1.am.mk,
Zpz_sc03632.1.g00050.1.sm.mk, Zpz_sc03634.1.g00020.1.sm.mk, Zpz_sc03634.1.g00030.1.sm.mk, Zpz_sc03634.1.g00040.1.sm.mkhc, Zpz_sc03634.1.g00050.1.sm.mkhc, Zpz_sc03634.1.g00060.1.sm.mk, Zpz_sc03635.1.g00020.1.am.mk, Zpz_sc03637.1.g00040.1.sm.mkhc, Zpz_sc03638.1.g00030.1.sm.mkhc, Zpz_sc03640.1.g00040.1.sm.mk, Zpz_sc03640.1.g00060.1.sm.mkhc, Zpz_sc03640.1.g00070.1.sm.mk, Zpz_sc03643.1.g00020.1.sm.mk, Zpz_sc03649.1.g00020.1.sm.mkhc, Zpz_sc03649.1.g00030.1.am.mk, Zpz_sc03649.1.g00050.1.am.mk, Zpz_sc03650.1.g00010.1.sm.mkhc, Zpz_sc03651.1.g00020.1.sm.mk, Zpz_sc03651.1.g00040.1.sm.mk, Zpz_sc03653.1.g00040.1.sm.mk, Zpz_sc03655.1.g00010.1.sm.mkhc, Zpz_sc03655.1.g00020.1.sm.mkhc, Zpz_sc03656.1.g00030.1.sm.mk, Zpz_sc03657.1.g00020.1.am.mk, Zpz_sc03658.1.g00010.1.am.mk,
Zpz_sc03659.1.g00040.1.sm.mk, Zpz_sc03660.1.g00030.1.sm.mk, Zpz_sc03660.1.g00040.1.sm.mk, Zpz_sc03662.1.g00030.1.sm.mkhc, Zpz_sc03663.1.g00010.1.am.mk, Zpz_sc03663.1.g00020.1.sm.mk, Zpz_sc03665.1.g00040.1.sm.mkhc, Zpz_sc03668.1.g00080.1.am.mk, Zpz_sc03668.1.g00090.1.am.mk, Zpz_sc03669.1.g00020.1.sm.mk, Zpz_sc03669.1.g00030.1.am.mkhc, Zpz_sc03671.1.g00020.1.am.mk, Zpz_sc03672.1.g00010.1.sm.mk, Zpz_sc03672.1.g00020.1.am.mk, Zpz_sc03672.1.g00030.1.sm.mkhc, Zpz_sc03673.1.g00040.1.am.mk, Zpz_sc03674.1.g00040.1.am.mk, Zpz_sc03675.1.g00010.1.am.mk, Zpz_sc03675.1.g00040.1.sm.mk, Zpz_sc03676.1.g00060.1.sm.mk, Zpz_sc03678.1.g00010.1.sm.mkhc, Zpz_sc03678.1.g00020.1.sm.mkhc, Zpz_sc03678.1.g00050.1.sm.mkhc, Zpz_sc03680.1.g00040.1.am.mk, Zpz_sc03682.1.g00010.1.sm.mkhc,
Zpz_sc03683.1.g00040.1.sm.mkhc, Zpz_sc03688.1.g00010.1.sm.mk, Zpz_sc03688.1.g00020.1.am.mk, Zpz_sc03688.1.g00030.1.sm.mk, Zpz_sc03689.1.g00070.1.sm.mkhc, Zpz_sc03689.1.g00080.1.sm.mk, Zpz_sc03690.1.g00040.1.sm.mkhc, Zpz_sc03692.1.g00020.1.sm.mkhc, Zpz_sc03692.1.g00040.1.am.mk, Zpz_sc03692.1.g00070.1.am.mk, Zpz_sc03694.1.g00030.1.sm.mkhc, Zpz_sc03696.1.g00030.1.sm.mk, Zpz_sc03698.1.g00010.1.sm.mkhc, Zpz_sc03699.1.g00060.1.am.mk, Zpz_sc03700.1.g00010.1.sm.mkhc, Zpz_sc03700.1.g00030.1.am.mk, Zpz_sc03702.1.g00040.1.sm.mkhc, Zpz_sc03703.1.g00050.1.sm.mkhc, Zpz_sc03705.1.g00020.1.sm.mkhc, Zpz_sc03706.1.g00020.1.sm.mk, Zpz_sc03711.1.g00020.1.sm.mk, Zpz_sc03711.1.g00060.1.sm.mk, Zpz_sc03711.1.g00070.1.sm.mkhc, Zpz_sc03716.1.g00030.1.sm.mkhc, Zpz_sc03716.1.g00050.1.sm.mk,
Zpz_sc03719.1.g00010.1.sm.mk, Zpz_sc03719.1.g00020.1.am.mk, Zpz_sc03719.1.g00030.1.sm.mk, Zpz_sc03721.1.g00050.1.am.mk, Zpz_sc03722.1.g00010.1.am.mk, Zpz_sc03722.1.g00030.1.am.mk, Zpz_sc03722.1.g00050.1.am.mk, Zpz_sc03725.1.g00010.1.sm.mk, Zpz_sc03725.1.g00020.1.sm.mkhc, Zpz_sc03726.1.g00030.1.sm.mkhc, Zpz_sc03727.1.g00010.1.sm.mkhc, Zpz_sc03727.1.g00040.1.am.mk, Zpz_sc03728.1.g00030.1.sm.mkhc, Zpz_sc03728.1.g00040.1.am.mk, Zpz_sc03730.1.g00020.1.sm.mkhc, Zpz_sc03730.1.g00040.1.sm.mkhc, Zpz_sc03731.1.g00040.1.am.mk, Zpz_sc03732.1.g00040.1.am.mk, Zpz_sc03735.1.g00040.1.am.mkhc, Zpz_sc03735.1.g00050.1.am.mk, Zpz_sc03737.1.g00050.1.am.mk, Zpz_sc03738.1.g00070.1.am.mk, Zpz_sc03741.1.g00010.1.sm.mk, Zpz_sc03742.1.g00020.1.sm.mkhc, Zpz_sc03742.1.g00030.1.am.mkhc,
Zpz_sc03745.1.g00010.1.am.mkhc, Zpz_sc03745.1.g00040.1.am.mk, Zpz_sc03748.1.g00020.1.sm.mk, Zpz_sc03750.1.g00010.1.es.mkhc, Zpz_sc03750.1.g00040.1.am.mk, Zpz_sc03750.1.g00050.1.am.mk, Zpz_sc03753.1.g00010.1.am.mk, Zpz_sc03756.1.g00020.1.sm.mkhc, Zpz_sc03757.1.g00010.1.am.mk, Zpz_sc03757.1.g00020.1.am.mkhc, Zpz_sc03757.1.g00050.1.sm.mk, Zpz_sc03758.1.g00070.1.sm.mk, Zpz_sc03763.1.g00020.1.am.mk, Zpz_sc03765.1.g00050.1.sm.mkhc, Zpz_sc03766.1.g00010.1.sm.mk, Zpz_sc03769.1.g00010.1.am.mkhc, Zpz_sc03769.1.g00040.1.am.mkhc, Zpz_sc03771.1.g00020.1.sm.mkhc, Zpz_sc03772.1.g00010.1.am.mk, Zpz_sc03773.1.g00040.1.am.mk, Zpz_sc03776.1.g00010.1.am.mk, Zpz_sc03779.1.g00020.1.am.mk, Zpz_sc03779.1.g00040.1.sm.mkhc, Zpz_sc03783.1.g00020.1.sm.mkhc, Zpz_sc03783.1.g00050.1.sm.mkhc,
Zpz_sc03783.1.g00060.1.sm.mk, Zpz_sc03783.1.g00070.1.sm.mk, Zpz_sc03786.1.g00020.1.am.mk, Zpz_sc03786.1.g00030.1.am.mk, Zpz_sc03787.1.g00010.1.sm.mkhc, Zpz_sc03788.1.g00030.1.am.mk, Zpz_sc03792.1.g00030.1.sm.mkhc, Zpz_sc03792.1.g00040.1.sm.mk, Zpz_sc03794.1.g00010.1.sm.mkhc, Zpz_sc03796.1.g00010.1.sm.mkhc, Zpz_sc03796.1.g00020.1.am.mk, Zpz_sc03801.1.g00010.1.sm.mkhc, Zpz_sc03808.1.g00040.1.am.mk, Zpz_sc03808.1.g00050.1.sm.mkhc, Zpz_sc03809.1.g00020.1.am.mk, Zpz_sc03809.1.g00030.1.am.mk, Zpz_sc03810.1.g00010.1.sm.mk, Zpz_sc03811.1.g00010.1.am.mk, Zpz_sc03813.1.g00010.1.am.mk, Zpz_sc03813.1.g00030.1.am.mk, Zpz_sc03818.1.g00010.1.am.mk, Zpz_sc03818.1.g00020.1.sm.mkhc, Zpz_sc03818.1.g00050.1.sm.mk, Zpz_sc03819.1.g00030.1.sm.mk, Zpz_sc03823.1.g00020.1.sm.mkhc,
Zpz_sc03823.1.g00040.1.sm.mk, Zpz_sc03824.1.g00050.1.am.mk, Zpz_sc03824.1.g00060.1.am.mkhc, Zpz_sc03825.1.g00020.1.am.mk, Zpz_sc03825.1.g00030.1.am.mkhc, Zpz_sc03828.1.g00020.1.am.mk, Zpz_sc03832.1.g00020.1.am.mk, Zpz_sc03837.1.g00070.1.sm.mk, Zpz_sc03837.1.g00100.1.am.mk, Zpz_sc03839.1.g00020.1.am.mkhc, Zpz_sc03840.1.g00010.1.am.mk, Zpz_sc03844.1.g00030.1.sm.mk, Zpz_sc03846.1.g00010.1.am.mk, Zpz_sc03849.1.g00010.1.sm.mkhc, Zpz_sc03852.1.g00050.1.am.mk, Zpz_sc03852.1.g00060.1.am.mk, Zpz_sc03853.1.g00030.1.am.mk, Zpz_sc03853.1.g00040.1.am.mk, Zpz_sc03854.1.g00030.1.am.mk, Zpz_sc03854.1.g00040.1.am.mk, Zpz_sc03854.1.g00060.1.sm.mkhc, Zpz_sc03857.1.g00050.1.am.mk, Zpz_sc03864.1.g00040.1.am.mk, Zpz_sc03864.1.g00050.1.sm.mkhc, Zpz_sc03865.1.g00060.1.am.mk,
Zpz_sc03865.1.g00070.1.am.mk, Zpz_sc03865.1.g00080.1.sm.mkhc, Zpz_sc03867.1.g00030.1.sm.mkhc, Zpz_sc03867.1.g00040.1.sm.mkhc, Zpz_sc03867.1.g00070.1.sm.mkhc, Zpz_sc03868.1.g00030.1.am.mkhc, Zpz_sc03869.1.g00010.1.am.mk, Zpz_sc03869.1.g00030.1.sm.mkhc, Zpz_sc03870.1.g00010.1.am.mkhc, Zpz_sc03870.1.g00020.1.am.mk, Zpz_sc03872.1.g00030.1.sm.mk, Zpz_sc03873.1.g00030.1.sm.mkhc, Zpz_sc03873.1.g00050.1.sm.mkhc, Zpz_sc03877.1.g00020.1.sm.mk, Zpz_sc03879.1.g00020.1.am.mk, Zpz_sc03879.1.g00040.1.am.mk, Zpz_sc03881.1.g00020.1.am.mkhc, Zpz_sc03882.1.g00030.1.sm.mkhc, Zpz_sc03882.1.g00050.1.sm.mkhc, Zpz_sc03882.1.g00060.1.sm.mk, Zpz_sc03883.1.g00010.1.am.mk, Zpz_sc03883.1.g00030.1.am.mk, Zpz_sc03883.1.g00050.1.sm.mk, Zpz_sc03884.1.g00030.1.sm.mkhc, Zpz_sc03884.1.g00040.1.sm.mk,
Zpz_sc03885.1.g00010.1.sm.mkhc, Zpz_sc03885.1.g00040.1.sm.mkhc, Zpz_sc03887.1.g00010.1.am.mk, Zpz_sc03889.1.g00020.1.sm.mk, Zpz_sc03890.1.g00010.1.am.mk, Zpz_sc03890.1.g00030.1.am.mk, Zpz_sc03893.1.g00010.1.am.mk, Zpz_sc03893.1.g00040.1.sm.mkhc, Zpz_sc03894.1.g00010.1.sm.mk, Zpz_sc03894.1.g00020.1.am.mkhc, Zpz_sc03894.1.g00030.1.am.mk, Zpz_sc03894.1.g00040.1.am.mk, Zpz_sc03894.1.g00050.1.sm.mkhc, Zpz_sc03896.1.g00040.1.sm.mkhc, Zpz_sc03897.1.g00080.1.sm.mk, Zpz_sc03897.1.g00090.1.sm.mkhc, Zpz_sc03897.1.g00100.1.sm.mk, Zpz_sc03900.1.g00020.1.sm.mkhc, Zpz_sc03901.1.g00010.1.sm.mk, Zpz_sc03906.1.g00030.1.am.mk, Zpz_sc03907.1.g00010.1.sm.mkhc, Zpz_sc03909.1.g00030.1.sm.mk, Zpz_sc03910.1.g00010.1.am.mk, Zpz_sc03910.1.g00030.1.am.mkhc, Zpz_sc03913.1.g00010.1.sm.mk,
Zpz_sc03914.1.g00010.1.am.mk, Zpz_sc03914.1.g00030.1.am.mkhc, Zpz_sc03914.1.g00040.1.am.mk, Zpz_sc03917.1.g00010.1.am.mk, Zpz_sc03917.1.g00020.1.sm.mkhc, Zpz_sc03918.1.g00020.1.am.mk, Zpz_sc03919.1.g00010.1.am.mk, Zpz_sc03920.1.g00060.1.am.mk, Zpz_sc03922.1.g00010.1.am.mk, Zpz_sc03922.1.g00060.1.am.mk, Zpz_sc03923.1.g00020.1.am.mk, Zpz_sc03923.1.g00040.1.am.mkhc, Zpz_sc03925.1.g00020.1.am.mk, Zpz_sc03925.1.g00030.1.am.mkhc, Zpz_sc03927.1.g00050.1.am.mk, Zpz_sc03927.1.g00060.1.sm.mkhc, Zpz_sc03929.1.g00040.1.am.mkhc, Zpz_sc03930.1.g00030.1.am.mk, Zpz_sc03932.1.g00040.1.am.mk, Zpz_sc03932.1.g00050.1.am.mk, Zpz_sc03932.1.g00060.1.sm.mk, Zpz_sc03934.1.g00020.1.am.mk, Zpz_sc03935.1.g00030.1.sm.mk, Zpz_sc03935.1.g00040.1.sm.mk, Zpz_sc03937.1.g00010.1.am.mk,
Zpz_sc03937.1.g00020.1.am.mkhc, Zpz_sc03939.1.g00020.1.am.mk, Zpz_sc03941.1.g00020.1.sm.mk, Zpz_sc03941.1.g00030.1.sm.mkhc, Zpz_sc03942.1.g00030.1.am.mkhc, Zpz_sc03944.1.g00070.1.sm.mkhc, Zpz_sc03946.1.g00060.1.sm.mkhc, Zpz_sc03946.1.g00090.1.am.mk, Zpz_sc03950.1.g00010.1.sm.mk, Zpz_sc03950.1.g00020.1.sm.mkhc, Zpz_sc03955.1.g00010.1.am.mk, Zpz_sc03957.1.g00020.1.am.mk, Zpz_sc03958.1.g00020.1.am.mk, Zpz_sc03959.1.g00030.1.sm.mk, Zpz_sc03960.1.g00010.1.sm.mkhc, Zpz_sc03960.1.g00060.1.sm.mkhc, Zpz_sc03961.1.g00010.1.am.mk, Zpz_sc03961.1.g00020.1.sm.mk, Zpz_sc03969.1.g00020.1.am.mk, Zpz_sc03970.1.g00040.1.am.mk, Zpz_sc03970.1.g00050.1.sm.mkhc, Zpz_sc03971.1.g00020.1.am.mk, Zpz_sc03972.1.g00050.1.sm.mk, Zpz_sc03973.1.g00010.1.am.mkhc, Zpz_sc03975.1.g00020.1.sm.mkhc,
Zpz_sc03980.1.g00010.1.am.mk, Zpz_sc03981.1.g00010.1.sm.mkhc, Zpz_sc03981.1.g00050.1.am.mk, Zpz_sc03981.1.g00060.1.sm.mk, Zpz_sc03987.1.g00040.1.am.mk, Zpz_sc03987.1.g00050.1.am.mkhc, Zpz_sc03988.1.g00030.1.am.mk, Zpz_sc03989.1.g00010.1.am.mk, Zpz_sc03991.1.g00010.1.am.mk, Zpz_sc03991.1.g00030.1.am.mk, Zpz_sc03991.1.g00050.1.am.mk, Zpz_sc03993.1.g00020.1.sm.mk, Zpz_sc03993.1.g00040.1.sm.mk, Zpz_sc03994.1.g00010.1.sm.mk, Zpz_sc03994.1.g00020.1.am.mk, Zpz_sc03994.1.g00030.1.sm.mkhc, Zpz_sc03995.1.g00020.1.am.mk, Zpz_sc03995.1.g00050.1.sm.mk, Zpz_sc03996.1.g00020.1.am.mk, Zpz_sc03997.1.g00010.1.am.mk, Zpz_sc03997.1.g00040.1.am.mk, Zpz_sc03998.1.g00010.1.am.mk, Zpz_sc03998.1.g00050.1.am.mk, Zpz_sc03999.1.g00020.1.am.mk, Zpz_sc04000.1.g00040.1.sm.mkhc,
Zpz_sc04007.1.g00010.1.am.mk, Zpz_sc04008.1.g00060.1.sm.mkhc, Zpz_sc04009.1.g00020.1.sm.mk, Zpz_sc04010.1.g00060.1.am.mk, Zpz_sc04010.1.g00070.1.am.mk, Zpz_sc04012.1.g00010.1.sm.mkhc, Zpz_sc04012.1.g00050.1.sm.mkhc, Zpz_sc04014.1.g00030.1.am.mk, Zpz_sc04016.1.g00050.1.sm.mkhc, Zpz_sc04022.1.g00010.1.sm.mk, Zpz_sc04026.1.g00010.1.am.mk, Zpz_sc04032.1.g00020.1.sm.mkhc, Zpz_sc04032.1.g00050.1.am.mk, Zpz_sc04033.1.g00020.1.am.mk, Zpz_sc04033.1.g00030.1.am.mkhc, Zpz_sc04033.1.g00060.1.am.mk, Zpz_sc04037.1.g00040.1.sm.mk, Zpz_sc04037.1.g00050.1.sm.mkhc, Zpz_sc04037.1.g00060.1.sm.mk, Zpz_sc04041.1.g00030.1.am.mk, Zpz_sc04041.1.g00040.1.am.mk, Zpz_sc04041.1.g00050.1.am.mk, Zpz_sc04041.1.g00060.1.sm.mkhc, Zpz_sc04043.1.g00060.1.am.mk, Zpz_sc04046.1.g00020.1.sm.mk,
Zpz_sc04046.1.g00040.1.sm.mkhc, Zpz_sc04046.1.g00050.1.sm.mkhc, Zpz_sc04047.1.g00010.1.am.mk, Zpz_sc04048.1.g00020.1.am.mk, Zpz_sc04048.1.g00030.1.sm.mk, Zpz_sc04049.1.g00030.1.sm.mk, Zpz_sc04050.1.g00050.1.sm.mkhc, Zpz_sc04051.1.g00060.1.sm.mk, Zpz_sc04052.1.g00010.1.am.mk, Zpz_sc04056.1.g00020.1.sm.mkhc, Zpz_sc04056.1.g00030.1.am.mk, Zpz_sc04059.1.g00020.1.sm.mk, Zpz_sc04059.1.g00030.1.sm.mk, Zpz_sc04062.1.g00010.1.sm.mkhc, Zpz_sc04066.1.g00020.1.am.mk, Zpz_sc04066.1.g00030.1.am.mk, Zpz_sc04068.1.g00030.1.sm.mk, Zpz_sc04068.1.g00040.1.sm.mkhc, Zpz_sc04069.1.g00050.1.sm.mkhc, Zpz_sc04072.1.g00010.1.am.mk, Zpz_sc04074.1.g00050.1.am.mk, Zpz_sc04074.1.g00060.1.am.mk, Zpz_sc04077.1.g00010.1.sm.mk, Zpz_sc04080.1.g00010.1.am.mk, Zpz_sc04080.1.g00020.1.am.mk,
Zpz_sc04080.1.g00080.1.sm.mk, Zpz_sc04081.1.g00040.1.sm.mk, Zpz_sc04082.1.g00020.1.sm.mk, Zpz_sc04083.1.g00010.1.sm.mkhc, Zpz_sc04083.1.g00020.1.sm.mk, Zpz_sc04086.1.g00010.1.am.mk, Zpz_sc04086.1.g00020.1.sm.mkhc, Zpz_sc04087.1.g00030.1.am.mk, Zpz_sc04088.1.g00020.1.am.mk, Zpz_sc04088.1.g00030.1.am.mk, Zpz_sc04088.1.g00040.1.sm.mk, Zpz_sc04088.1.g00050.1.sm.mkhc, Zpz_sc04088.1.g00060.1.sm.mk, Zpz_sc04089.1.g00010.1.am.mk, Zpz_sc04093.1.g00010.1.am.mkhc, Zpz_sc04099.1.g00020.1.am.mk, Zpz_sc04102.1.g00030.1.am.mk, Zpz_sc04105.1.g00010.1.am.mk, Zpz_sc04105.1.g00020.1.sm.mkhc, Zpz_sc04106.1.g00010.1.am.mk, Zpz_sc04108.1.g00010.1.am.mk, Zpz_sc04108.1.g00020.1.sm.mk, Zpz_sc04108.1.g00040.1.sm.mk, Zpz_sc04108.1.g00050.1.sm.mk, Zpz_sc04108.1.g00060.1.sm.mk,
Zpz_sc04109.1.g00030.1.am.mk, Zpz_sc04109.1.g00040.1.am.mk, Zpz_sc04110.1.g00040.1.am.mkhc, Zpz_sc04111.1.g00010.1.am.mkhc, Zpz_sc04116.1.g00010.1.am.mk, Zpz_sc04118.1.g00010.1.sm.mk, Zpz_sc04118.1.g00030.1.am.mk, Zpz_sc04118.1.g00040.1.am.mk, Zpz_sc04119.1.g00010.1.sm.mkhc, Zpz_sc04120.1.g00020.1.sm.mkhc, Zpz_sc04120.1.g00030.1.am.mkhc, Zpz_sc04120.1.g00040.1.sm.mk, Zpz_sc04124.1.g00040.1.am.mk, Zpz_sc04129.1.g00030.1.sm.mk, Zpz_sc04131.1.g00020.1.sm.mk, Zpz_sc04133.1.g00010.1.am.mk, Zpz_sc04136.1.g00030.1.sm.mk, Zpz_sc04136.1.g00050.1.am.mk, Zpz_sc04136.1.g00060.1.sm.mk, Zpz_sc04138.1.g00030.1.sm.mk, Zpz_sc04139.1.g00020.1.am.mk, Zpz_sc04139.1.g00030.1.am.mk, Zpz_sc04141.1.g00020.1.sm.mkhc, Zpz_sc04143.1.g00050.1.am.mk, Zpz_sc04145.1.g00070.1.sm.mk,
Zpz_sc04146.1.g00040.1.sm.mkhc, Zpz_sc04146.1.g00050.1.am.mk, Zpz_sc04147.1.g00010.1.sm.mkhc, Zpz_sc04148.1.g00010.1.am.mk, Zpz_sc04151.1.g00020.1.sm.mk, Zpz_sc04151.1.g00030.1.sm.mkhc, Zpz_sc04157.1.g00030.1.am.mkhc, Zpz_sc04158.1.g00010.1.am.mkhc, Zpz_sc04158.1.g00030.1.am.mk, Zpz_sc04158.1.g00050.1.am.mk, Zpz_sc04159.1.g00020.1.am.mk, Zpz_sc04161.1.g00020.1.sm.mkhc, Zpz_sc04161.1.g00030.1.sm.mk, Zpz_sc04163.1.g00020.1.am.mk, Zpz_sc04165.1.g00010.1.sm.mk, Zpz_sc04165.1.g00020.1.sm.mk, Zpz_sc04168.1.g00010.1.sm.mkhc, Zpz_sc04168.1.g00030.1.am.mk, Zpz_sc04172.1.g00020.1.sm.mkhc, Zpz_sc04175.1.g00020.1.sm.mkhc, Zpz_sc04182.1.g00050.1.am.mk, Zpz_sc04183.1.g00020.1.am.mk, Zpz_sc04183.1.g00030.1.am.mk, Zpz_sc04188.1.g00030.1.am.mk, Zpz_sc04188.1.g00040.1.sm.mkhc,
Zpz_sc04189.1.g00010.1.sm.mk, Zpz_sc04189.1.g00020.1.sm.mkhc, Zpz_sc04189.1.g00030.1.am.mkhc, Zpz_sc04189.1.g00050.1.sm.mkhc, Zpz_sc04192.1.g00030.1.am.mk, Zpz_sc04193.1.g00010.1.am.mk, Zpz_sc04193.1.g00020.1.am.mk, Zpz_sc04195.1.g00020.1.am.mk, Zpz_sc04195.1.g00030.1.am.mkhc, Zpz_sc04197.1.g00020.1.sm.mkhc, Zpz_sc04200.1.g00020.1.am.mk, Zpz_sc04200.1.g00030.1.sm.mkhc, Zpz_sc04201.1.g00010.1.sm.mk, Zpz_sc04202.1.g00010.1.am.mk, Zpz_sc04202.1.g00040.1.am.mk, Zpz_sc04205.1.g00020.1.sm.mkhc, Zpz_sc04205.1.g00030.1.am.mkhc, Zpz_sc04206.1.g00020.1.sm.mkhc, Zpz_sc04208.1.g00030.1.sm.mkhc, Zpz_sc04209.1.g00030.1.sm.mkhc, Zpz_sc04209.1.g00040.1.am.mk, Zpz_sc04210.1.g00010.1.sm.mkhc, Zpz_sc04216.1.g00020.1.am.mk, Zpz_sc04216.1.g00030.1.am.mkhc, Zpz_sc04217.1.g00010.1.am.mk,
Zpz_sc04218.1.g00030.1.am.mk, Zpz_sc04219.1.g00010.1.am.mk, Zpz_sc04220.1.g00020.1.sm.mkhc, Zpz_sc04221.1.g00020.1.sm.mkhc, Zpz_sc04222.1.g00010.1.am.mk, Zpz_sc04223.1.g00040.1.sm.mkhc, Zpz_sc04223.1.g00050.1.sm.mk, Zpz_sc04224.1.g00030.1.sm.mk, Zpz_sc04224.1.g00070.1.es.mkhc, Zpz_sc04225.1.g00020.1.am.mk, Zpz_sc04231.1.g00020.1.am.mk, Zpz_sc04232.1.g00030.1.am.mkhc, Zpz_sc04234.1.g00010.1.am.mk, Zpz_sc04235.1.g00020.1.am.mk, Zpz_sc04235.1.g00030.1.am.mk, Zpz_sc04242.1.g00010.1.am.mk, Zpz_sc04242.1.g00050.1.sm.mkhc, Zpz_sc04243.1.g00010.1.am.mk, Zpz_sc04243.1.g00020.1.am.mk, Zpz_sc04244.1.g00040.1.am.mk, Zpz_sc04246.1.g00010.1.sm.mk, Zpz_sc04246.1.g00020.1.sm.mkhc, Zpz_sc04246.1.g00040.1.sm.mkhc, Zpz_sc04248.1.g00030.1.sm.mk, Zpz_sc04248.1.g00050.1.am.mk,
Zpz_sc04251.1.g00010.1.sm.mk, Zpz_sc04251.1.g00020.1.sm.mkhc, Zpz_sc04259.1.g00040.1.am.mk, Zpz_sc04260.1.g00010.1.sm.mk, Zpz_sc04262.1.g00010.1.sm.mk, Zpz_sc04262.1.g00050.1.am.mk, Zpz_sc04265.1.g00010.1.am.mk, Zpz_sc04267.1.g00060.1.am.mk, Zpz_sc04269.1.g00010.1.am.mk, Zpz_sc04271.1.g00010.1.am.mkhc, Zpz_sc04272.1.g00030.1.am.mk, Zpz_sc04277.1.g00020.1.am.mkhc, Zpz_sc04278.1.g00010.1.sm.mkhc, Zpz_sc04278.1.g00020.1.sm.mk, Zpz_sc04278.1.g00040.1.sm.mk, Zpz_sc04278.1.g00050.1.sm.mk, Zpz_sc04279.1.g00020.1.sm.mkhc, Zpz_sc04280.1.g00070.1.sm.mk, Zpz_sc04281.1.g00020.1.sm.mk, Zpz_sc04281.1.g00030.1.am.mk, Zpz_sc04281.1.g00040.1.am.mk, Zpz_sc04281.1.g00050.1.am.mk, Zpz_sc04284.1.g00030.1.sm.mkhc, Zpz_sc04290.1.g00020.1.am.mk, Zpz_sc04293.1.g00010.1.am.mk,
Zpz_sc04293.1.g00020.1.am.mkhc, Zpz_sc04295.1.g00060.1.am.mkhc, Zpz_sc04295.1.g00070.1.sm.mkhc, Zpz_sc04296.1.g00010.1.sm.mk, Zpz_sc04299.1.g00010.1.am.mk, Zpz_sc04299.1.g00040.1.sm.mkhc, Zpz_sc04299.1.g00060.1.es.mkhc, Zpz_sc04300.1.g00010.1.am.mk, Zpz_sc04300.1.g00030.1.am.mk, Zpz_sc04305.1.g00020.1.sm.mk, Zpz_sc04307.1.g00020.1.am.mk, Zpz_sc04308.1.g00010.1.sm.mk, Zpz_sc04309.1.g00010.1.am.mk, Zpz_sc04311.1.g00070.1.sm.mkhc, Zpz_sc04311.1.g00080.1.sm.mkhc, Zpz_sc04313.1.g00020.1.am.mk, Zpz_sc04315.1.g00010.1.sm.mkhc, Zpz_sc04315.1.g00040.1.am.mk, Zpz_sc04319.1.g00020.1.sm.mkhc, Zpz_sc04320.1.g00030.1.sm.mkhc, Zpz_sc04321.1.g00010.1.sm.mkhc, Zpz_sc04329.1.g00050.1.am.mk, Zpz_sc04330.1.g00030.1.sm.mkhc, Zpz_sc04330.1.g00040.1.am.mk, Zpz_sc04331.1.g00020.1.sm.mkhc,
Zpz_sc04334.1.g00030.1.am.mk, Zpz_sc04336.1.g00010.1.am.mk, Zpz_sc04340.1.g00010.1.am.mk, Zpz_sc04340.1.g00020.1.sm.mkhc, Zpz_sc04341.1.g00010.1.am.mk, Zpz_sc04343.1.g00030.1.am.mk, Zpz_sc04346.1.g00020.1.am.mk, Zpz_sc04347.1.g00020.1.sm.mk, Zpz_sc04347.1.g00030.1.am.mk, Zpz_sc04352.1.g00010.1.sm.mkhc, Zpz_sc04355.1.g00050.1.sm.mk, Zpz_sc04358.1.g00010.1.am.mk, Zpz_sc04358.1.g00030.1.am.mk, Zpz_sc04359.1.g00010.1.am.mk, Zpz_sc04360.1.g00020.1.sm.mkhc, Zpz_sc04364.1.g00030.1.am.mkhc, Zpz_sc04364.1.g00040.1.am.mk, Zpz_sc04367.1.g00040.1.sm.mk, Zpz_sc04370.1.g00030.1.sm.mkhc, Zpz_sc04373.1.g00010.1.sm.mkhc, Zpz_sc04378.1.g00030.1.sm.mkhc, Zpz_sc04378.1.g00050.1.sm.mkhc, Zpz_sc04381.1.g00020.1.am.mk, Zpz_sc04383.1.g00020.1.am.mk, Zpz_sc04385.1.g00010.1.am.mk,
Zpz_sc04385.1.g00020.1.am.mk, Zpz_sc04388.1.g00020.1.sm.mk, Zpz_sc04388.1.g00030.1.sm.mk, Zpz_sc04392.1.g00010.1.am.mk, Zpz_sc04393.1.g00030.1.am.mk, Zpz_sc04393.1.g00050.1.sm.mkhc, Zpz_sc04394.1.g00010.1.sm.mkhc, Zpz_sc04395.1.g00020.1.sm.mkhc, Zpz_sc04397.1.g00020.1.am.mk, Zpz_sc04399.1.g00020.1.sm.mkhc, Zpz_sc04401.1.g00030.1.am.mk, Zpz_sc04403.1.g00020.1.am.mk, Zpz_sc04403.1.g00030.1.am.mk, Zpz_sc04407.1.g00030.1.am.mk, Zpz_sc04412.1.g00040.1.sm.mk, Zpz_sc04412.1.g00060.1.am.mk, Zpz_sc04414.1.g00030.1.sm.mkhc, Zpz_sc04414.1.g00040.1.sm.mk, Zpz_sc04426.1.g00030.1.am.mkhc, Zpz_sc04428.1.g00050.1.sm.mkhc, Zpz_sc04431.1.g00010.1.sm.mkhc, Zpz_sc04431.1.g00020.1.am.mk, Zpz_sc04432.1.g00020.1.sm.mkhc, Zpz_sc04434.1.g00040.1.sm.mkhc, Zpz_sc04442.1.g00010.1.am.mk
